irinotecan pharmacodynamics pathway
Heterocephalus glaber, Rat Genome Database Pathway Ontology annotations

The pathway of irinotecan-target interactions and of the biochemical or physiological responses to drug. Irinotecan is a DNA topoisomerase I inhibitor used in the treatment of several types of cancer. Genetic variations can cause differences in the response of the organism to the drug.

Identifier: PW:0001226
Parent terms: is a irinotecan drug pathway
Evidence codes: ISO sequence orthology

Genes annotated directly: ISO from SMPDB (14):
- Ppib (peptidylprolyl isomerase B)
- Hspa5 (heat shock protein family A (Hsp70) member 5)
- Bche (butyrylcholinesterase)
- Hyou1 (hypoxia up-regulated 1)
- Abcc2 (ATP binding cassette subfamily C member 2)
- Pdia4 (protein disulfide isomerase family A member 4)
- Pdia6 (protein disulfide isomerase family A member 6)
- Abcc1 (ATP binding cassette subfamily C member 1 (ABCC1 blood group))
- Top1 (DNA topoisomerase I)
- Sdf2l1 (stromal cell derived factor 2 like 1)
- Dnajb11 (DnaJ heat shock protein family (Hsp40) member B11)
- Erp29 (endoplasmic reticulum protein 29)
- Pdia2 (protein disulfide isomerase family A member 2)
- Hsp90b1 (heat shock protein 90 beta family member 1)
